Lipid A biosynthesis in Candidatus Thiodiazotropha CDECU1

Genome GCF_963455295.1 (Gammaproteobacteria); 9 of 9 orthologous groups present.

- LpxA, Acyl-[acyl carrier protein]--UDP-N-acetylglucosamine O-acyltransferase (COG1043; EC 2.3.1.129): R2K28_RS15365 (WP_316369757.1, 256 aa)
  a (3R)-hydroxyacyl-[ACP] + UDP-N-acetyl-alpha-D-glucosamine = a UDP-3-O-[(3R)-3-hydroxyacyl]-N-acetyl-alpha-D-glucosamine + holo-[ACP]
- LpxC, UDP-3-O-acyl-N-acetylglucosamine deacetylase (COG0774; EC 3.5.1.108): R2K28_RS04080 (WP_116447632.1, 305 aa)
  a UDP-3-O-[(3R)-3-hydroxyacyl]-N-acetyl-alpha-D-glucosamine + H2O = a UDP-3-O-[(3R)-3-hydroxyacyl]-alpha-D-glucosamine + acetate
- LpxD, UDP-3-O-[3-hydroxymyristoyl] glucosamine N-acyltransferase (COG1044; EC 2.3.1.191): R2K28_RS15375 (WP_316365745.1, 345 aa)
  a UDP-3-O-[(3R)-3-hydroxyacyl]-alpha-D-glucosamine + a (3R)-hydroxyacyl-[ACP] = a UDP-2-N,3-O-bis[(3R)-3-hydroxyacyl]-alpha-D-glucosamine + holo-[ACP] + H(+)
- LpxB, Lipid A disaccharide synthetase (COG0763; EC 2.4.1.182): R2K28_RS15360 (WP_316365739.1, 388 aa)
  a lipid X + a UDP-2-N,3-O-bis[(3R)-3-hydroxyacyl]-alpha-D-glucosamine = a lipid A disaccharide + UDP + H(+)
- LpxK, Tetraacyldisaccharide-1-P 4'-kinase (Lipid A 4'-kinase) (COG1663; EC 2.7.1.130): R2K28_RS09060 (WP_316369323.1, 331 aa)
  a lipid A disaccharide + ATP = a lipid IVA + ADP + H(+)
- KdsA, 3-deoxy-D-manno-octulosonic acid (KDO) 8-phosphate synthase (COG2877; EC 2.5.1.55): R2K28_RS15970 (WP_316365976.1, 277 aa)
  D-arabinose 5-phosphate + phosphoenolpyruvate + H2O = 3-deoxy-alpha-D-manno-2-octulosonate-8-phosphate + phosphate
- KdsB, CMP-2-keto-3-deoxyoctulosonic acid synthetase (COG1212; EC 2.7.7.38): R2K28_RS09070 (WP_316369326.1, 251 aa)
  3-deoxy-alpha-D-manno-oct-2-ulosonate + CTP = CMP-3-deoxy-beta-D-manno-octulosonate + diphosphate
- KdtA, 3-deoxy-D-manno-octulosonic-acid transferase (COG1519; EC 2.4.99.12;EC 2.4.99.13): R2K28_RS18595 (WP_316366836.1, 421 aa)
  a lipid IVA + CMP-3-deoxy-beta-D-manno-octulosonate = an alpha-Kdo-(2->6)-lipid IVA + CMP + H(+); an alpha-Kdo-(2->6)-lipid IVA + CMP-3-deoxy-beta-D-manno-octulosonate = an alpha-Kdo-(2->4)-alpha-Kdo-(2->6)-lipid IVA + CMP + H(+)
- LpxP, Palmitoleoyl-ACP: Kdo2-lipid-IV acyltransferase (COG1560; EC 2.3.1.242): R2K28_RS00425 (WP_316367467.1, 305 aa), R2K28_RS15710 (WP_316365872.1, 295 aa), R2K28_RS18610 (WP_316366840.1, 303 aa)
  (9Z)-hexadecenoyl-[ACP] + alpha-Kdo-(2->4)-alpha-Kdo-(2->6)-lipid IVA (E. coli) = (9Z)-hexadecenoyl-(Kdo)2-lipid IVA (E. coli) + holo-[ACP]
